A KEGG organism pathway
Organism: Corynebacterium maris (Prokaryotes > Bacteria > Actinomycetota > Corynebacterium)
Derived from the reference map by orthology, which does not show that the pathway is active here.

Reaction sequence 1:
(1) Tetrahydrofolate <=> 5,10-Methylenetetrahydrofolate. 5,10-Methylenetetrahydrofolate + Glycine + H2O <=> Tetrahydrofolate + L-Serine (R00945, EC 2.1.2.1). Catalysed by glycine hydroxymethyltransferase: B841_04560.
(2) 5,10-Methylenetetrahydrofolate <=> 5,10-Methenyltetrahydrofolate. 5,10-Methylenetetrahydrofolate + NADP+ <=> 5,10-Methenyltetrahydrofolate + NADPH (R01220, EC 1.5.1.5). Catalysed by methylenetetrahydrofolate dehydrogenase (NADP+) / methenyltetrahydrofolate cyclohydrolase: B841_03065.
(3) 5,10-Methenyltetrahydrofolate <=> 10-Formyltetrahydrofolate. 5,10-Methenyltetrahydrofolate + H2O <=> 10-Formyltetrahydrofolate + H+ (R01655, EC 3.5.4.9). Catalysed by methylenetetrahydrofolate dehydrogenase (NADP+) / methenyltetrahydrofolate cyclohydrolase: B841_03065.
(4) 10-Formyltetrahydrofolate <=> Tetrahydrofolate. Tetrahydrofolate + Formate + ATP <=> ADP + Orthophosphate + 10-Formyltetrahydrofolate (R00943, EC 6.3.4.3). Catalysed by formate--tetrahydrofolate ligase: B841_06840.

Reaction sequence 2 (genes listed for only part of it):
(1) L-Methionine => S-Adenosyl-L-methionine. Orthophosphate + Diphosphate + S-Adenosyl-L-methionine <=> ATP + L-Methionine + H2O (R00177, EC 2.5.1.6). Catalysed by S-adenosylmethionine synthetase: B841_07170.
(2) S-Adenosyl-L-methionine => S-Adenosyl-L-homocysteine. Reaction R04858. No gene is listed for this step.
(3) S-Adenosyl-L-homocysteine => L-Homocysteine. S-Adenosyl-L-homocysteine + H2O <=> Adenosine + L-Homocysteine (R00192, EC 3.13.2.1). Catalysed by adenosylhomocysteinase: B841_03465.
(4) L-Serine + L-Homocysteine => L-Cystathionine. Reaction R01290. No gene is listed for this step.

Further reactions:
* 5,10-Methylenetetrahydrofolate <=> Dihydrofolate. dUMP + 5,10-Methylenetetrahydrofolate <=> Dihydrofolate + dTMP (R02101, EC 2.1.1.45). Catalysed by thymidylate synthase: thyA (B841_03930).
* Dihydrofolate <=> Tetrahydrofolate. Tetrahydrofolate + NAD+ <=> Dihydrofolate + NADH + H+ (R00936, EC 1.5.1.3). Catalysed by dihydrofolate reductase: B841_03925.
* Dihydrofolate <=> Tetrahydrofolate. Tetrahydrofolate + NADP+ <=> Dihydrofolate + NADPH + H+ (R00939, EC 1.5.1.3). Catalysed by dihydrofolate reductase: B841_03925.
* 5,10-Methylenetetrahydrofolate <=> Tetrahydrofolate. 5,10-Methylenetetrahydrofolate + dUMP + NADPH + H+ <=> Tetrahydrofolate + dTMP + NADP+ (R06613, EC 2.1.1.148). Catalysed by thymidylate synthase (FAD): thyX (B841_07920).
* 5,10-Methylenetetrahydrofolate => 5-Methyltetrahydrofolate. 5-Methyltetrahydrofolate + NAD+ <=> 5,10-Methylenetetrahydrofolate + NADH + H+ (R07168, EC 1.5.1.54). Catalysed by methylenetetrahydrofolate reductase (NADH): B841_00785.
* Folinic acid => 5,10-Methenyltetrahydrofolate. ATP + Folinic acid + H+ <=> ADP + Orthophosphate + 5,10-Methenyltetrahydrofolate (R02301, EC 6.3.3.2). Catalysed by 5-formyltetrahydrofolate cyclo-ligase: B841_04085.
* 5,10-Methenyltetrahydrofolate => Tetrahydrofolate. 5'-Phosphoribosylglycinamide + 5,10-Methenyltetrahydrofolate + H2O <=> 5'-Phosphoribosyl-N-formylglycinamide + Tetrahydrofolate (R04326, EC 2.1.2.2). Catalysed by phosphoribosylglycinamide formyltransferase 1: purN (B841_04005).
* 10-Formyltetrahydrofolate => Tetrahydrofolate. 10-Formyltetrahydrofolate + H2O <=> Formate + Tetrahydrofolate (R00944, EC 3.5.1.10). Catalysed by formyltetrahydrofolate deformylase: purU (B841_01750).
* 10-Formyltetrahydrofolate <=> Tetrahydrofolate. 10-Formyltetrahydrofolate + 5'-Phosphoribosylglycinamide <=> Tetrahydrofolate + 5'-Phosphoribosyl-N-formylglycinamide (R04325, EC 2.1.2.2). Catalysed by phosphoribosylglycinamide formyltransferase 1: purN.
* 10-Formyltetrahydrofolate <=> Tetrahydrofolate. 10-Formyltetrahydrofolate + 1-(5'-Phosphoribosyl)-5-amino-4-imidazolecarboxamide <=> Tetrahydrofolate + 1-(5'-Phosphoribosyl)-5-formamido-4-imidazolecarboxamide (R04560, EC 2.1.2.3). Catalysed by phosphoribosylaminoimidazolecarboxamide formyltransferase / IMP cyclohydrolase: purH (B841_04010).
* Folate => Tetrahydrofolate. Tetrahydrofolate + 2 NAD+ <=> Folate + 2 NADH + 2 H+ (R00937, EC 1.5.1.3). Catalysed by dihydrofolate reductase: B841_03925.
* Folate => Tetrahydrofolate. Tetrahydrofolate + 2 NADP+ <=> Folate + 2 NADPH + 2 H+ (R00940, EC 1.5.1.3). Catalysed by dihydrofolate reductase: B841_03925.
* Folate <=> Dihydrofolate. Dihydrofolate + NAD+ <=> Folate + NADH + H+ (R02235, EC 1.5.1.3). Catalysed by dihydrofolate reductase: B841_03925.
* Folate <=> Dihydrofolate. Dihydrofolate + NADP+ <=> Folate + NADPH + H+ (R02236, EC 1.5.1.3). Catalysed by dihydrofolate reductase: B841_03925.

Other genes on the map:
* B841_01825: dihydrolipoamide dehydrogenase [K00382; EC 1.8.1.4]

This pathway is One carbon pool by folate - Corynebacterium maris.
KEGG pathway cmd00670
Class: Metabolism > Metabolism of cofactors and vitamins

Modules complete in this genome:
* Tetrahydrofolate biosynthesis, GTP => THF (M00126)
* C1-unit interconversion, prokaryotes (M00140)
